Complex: Predicted complex RFC1-SRFBP1
Organism: Homo sapiens
Complex Portal accession: CPX-20110

Components:
1. RFC1 (Replication factor C subunit 1, UniProt P35251)
2. SRFBP1 (Serum response factor-binding protein 1, UniProt Q8NEF9)

hu.MAP: huMAP3_01449.1
Evidence: machine learning method evidence used in automatic assertion (ECO:0008004)